Pathway: Butanoate metabolism - Salimicrobium jeotgali
KEGG pathway sje00650
Organism: Salimicrobium jeotgali (Prokaryotes > Bacteria > Bacilli > Salimicrobium)
Projected from a reference pathway through KEGG orthologs, so not all of it need apply to this organism.
Class: Metabolism > Carbohydrate metabolism

Ketone body biosynthesis, acetyl-CoA => acetoacetate/3-hydroxybutyrate/acetone (module M00088, partly present):
1) Acetyl-CoA <=> Acetoacetyl-CoA. 2 Acetyl-CoA <=> CoA + Acetoacetyl-CoA (R00238, EC 2.3.1.9). Catalysed by acetyl-CoA C-acetyltransferase: AAV35_002145.
2) Acetoacetyl-CoA + Acetyl-CoA => (S)-3-Hydroxy-3-methylglutaryl-CoA. Reaction R01978. No gene is listed for this step.
3) (S)-3-Hydroxy-3-methylglutaryl-CoA => Acetoacetate + Acetyl-CoA. (S)-3-Hydroxy-3-methylglutaryl-CoA <=> Acetyl-CoA + Acetoacetate (R01360, EC 4.1.3.4). Catalysed by hydroxymethylglutaryl-CoA lyase: AAV35_008570.
4) Acetoacetate <=> (R)-3-Hydroxybutanoate. (R)-3-Hydroxybutanoate + NAD+ <=> Acetoacetate + NADH + H+ (R01361, EC 1.1.1.30). Catalysed by 3-hydroxybutyrate dehydrogenase: AAV35_000835.
5) From the product of step 3: Acetoacetate => Acetone. Reaction R01366. No gene is listed for this step.

Further reactions:
4-Aminobutanoate <=> Succinate semialdehyde. 4-Aminobutanoate + 2-Oxoglutarate <=> Succinate semialdehyde + L-Glutamate (R01648, EC 2.6.1.19). Catalysed by 4-aminobutyrate aminotransferase: AAV35_002865.
Acetoacetate <=> Acetoacetyl-CoA. Succinyl-CoA + Acetoacetate <=> Succinate + Acetoacetyl-CoA (R00410, EC 2.8.3.5). Catalysed by 3-oxoacid CoA-transferase subunit A: AAV35_000825; 3-oxoacid CoA-transferase subunit B: AAV35_000830.
Succinate <=> Fumarate. Quinone + Succinate <=> Hydroquinone + Fumarate (R02164, EC 1.3.5.1). Catalysed by succinate dehydrogenase flavoprotein subunit: AAV35_004880; succinate dehydrogenase iron-sulfur subunit: AAV35_004885; succinate dehydrogenase cytochrome b subunit: AAV35_004875.
Pyruvate => (S)-2-Acetolactate. (S)-2-Acetolactate + CO2 <=> 2 Pyruvate (R00226, EC 2.2.1.6). Catalysed by acetolactate synthase I/II/III large subunit: AAV35_002825, AAV35_008010; acetolactate synthase I/III small subunit: AAV35_008005.
(R)-Acetoin <=> (R,R)-Butane-2,3-diol. (R,R)-Butane-2,3-diol + NAD+ <=> (R)-Acetoin + NADH + H+ (R02946, EC 1.1.1.4). Catalysed by (R,R)-butanediol dehydrogenase / meso-butanediol dehydrogenase / diacetyl reductase: AAV35_000675, AAV35_012570.
Diacetyl => (R)-Acetoin. (R)-Acetoin + NAD+ <=> Diacetyl + NADH + H+ (R02855, EC 1.1.1.303). Catalysed by (R,R)-butanediol dehydrogenase / meso-butanediol dehydrogenase / diacetyl reductase: AAV35_000675, AAV35_012570.
Butanoyl-CoA => Crotonoyl-CoA. Butanoyl-CoA + FAD <=> FADH2 + Crotonoyl-CoA (R01175, EC 1.3.8.1). Catalysed by butyryl-CoA dehydrogenase: AAV35_002160.
Butanoic acid <=> Butanoylphosphate. ATP + Butanoic acid <=> ADP + Butanoylphosphate (R01688, EC 2.7.2.7). Catalysed by butyrate kinase: AAV35_005810.
Crotonoyl-CoA <=> (S)-3-Hydroxybutanoyl-CoA. (S)-3-Hydroxybutanoyl-CoA <=> Crotonoyl-CoA + H2O (R03026, EC 4.2.1.150). Catalysed by short-chain-enoyl-CoA hydratase: AAV35_008565.
(S)-3-Hydroxybutanoyl-CoA <=> Acetoacetyl-CoA. (S)-3-Hydroxybutanoyl-CoA + NAD+ <=> Acetoacetyl-CoA + NADH + H+ (R01975, EC 1.1.1.35). Catalysed by 3-hydroxyacyl-CoA dehydrogenase: AAV35_003625.
(S)-3-Hydroxybutanoyl-CoA <=> Acetoacetyl-CoA. (S)-3-Hydroxybutanoyl-CoA + NADP+ <=> Acetoacetyl-CoA + NADPH + H+ (R01976, EC 1.1.1.157). Catalysed by 3-hydroxybutyryl-CoA dehydrogenase: AAV35_002150, AAV35_011600.
(R)-3-Hydroxybutanoyl-CoA <=> Crotonoyl-CoA. (R)-3-Hydroxybutanoyl-CoA <=> Crotonoyl-CoA + H2O (R03027, EC 4.2.1.55). Catalysed by 3-hydroxybutyryl-CoA dehydratase: AAV35_013940.
Succinyl-CoA <=> Succinate. Succinyl-CoA + Acetate <=> Acetyl-CoA + Succinate (R10343, EC 2.8.3.18). Catalysed by succinyl-CoA:acetate CoA-transferase: AAV35_008175.
meso-2,3-Butanediol <=> (S)-Acetoin. meso-2,3-Butanediol + NAD+ <=> (S)-Acetoin + NADH + H+ (R10504, EC 1.1.1.-). Catalysed by (R,R)-butanediol dehydrogenase / meso-butanediol dehydrogenase / diacetyl reductase: AAV35_000675, AAV35_012570.
